One subsystem of EMBL GEMs Novosphingobium rosa NBRC 15208, a genome-scale metabolic model of Novosphingobium rosa NBRC 15208: 3 reactions and 4 genes.
The model file names no subsystems; reactions are grouped by the subsystem or pathway that their identifiers have in BiGG, VMH, KEGG or MetaCyc, so a group may be only a fragment of its pathway.

reaction | equation | compartment | EC | gene rule | PMID
Beta-glucosidase | H2O + Cellobiose → 2 D-Glucose | cytosol | 3.2.1.74 | WP_068092131.1 or WP_084455515.1 | -
Alpha glucosidase | H2O + Maltose → 2 D-Glucose | cytosol | 3.2.1.20 | WP_068095119.1 | -
Alpha,alpha-trehalase | H2O + Trehalose → 2 D-Glucose | extracellular space | 3.2.1.28 | WP_068081131.1 | -

Genes: WP_068092131.1, WP_084455515.1, WP_068095119.1, WP_068081131.1

Subsystem: Starch and sucrose metabolism